Sulfolobus sp. A20

Carbohydrate-active enzymes of this genome, by CAZy family (locus or protein name [GenBank protein]).
Taxonomy ID: 1891280
Lineage: cellular organisms; Archaea; TACK group; Thermoproteota; Thermoprotei; Sulfolobales; Sulfolobaceae; Sulfolobus; unclassified Sulfolobus
Glycoside Hydrolases (GH) in 25 proteins; GlycosylTransferases (GT) in 29 proteins; Carbohydrate Esterases (CE) in 1 proteins; Carbohydrate-Binding Modules (CBM) in 2 proteins

GH1 (1): BFU36_07165 [AOL16512.1]
GH3 (1): BFU36_07155 [AOL16510.1]
GH5 (1): BFU36_07080 [AOL16496.1]
GH12 (3): BFU36_00630 [AOL15484.1]; BFU36_07185 [AOL16515.1]; BFU36_07415 [AOL16553.1]
GH13 (1): BFU36_08335 [AOL16710.1]
GH15 (4): BFU36_11080 [AOL17160.1]; BFU36_07135 [AOL16507.1]; BFU36_01470 [AOL15619.1]; BFU36_00875 [AOL15525.1]
GH31 (2): BFU36_07250 [AOL16526.1]; BFU36_00555 [AOL15472.1]
GH36 (1): BFU36_06315 [AOL16378.1]
GH38 (1): BFU36_07075 [AOL16495.1]
GH57 (2): BFU36_00850 [AOL15521.1]; BFU36_01480 [AOL15621.1]
GH116 (3): BFU36_08980 [AOL16816.1]; BFU36_08975 [AOL16815.1]; BFU36_07500 [AOL16565.1]
GH122 (1): BFU36_07265 (fragment) [AOL17737.1]
GH133 (1): BFU36_01465 [AOL15618.1]
GH170 (1): BFU36_11665 [AOL17255.1]
GT2 (12): BFU36_11915 (fragment) [AOL17296.1]; BFU36_11970 (fragment) [AOL17307.1]; BFU36_07055 [AOL16492.1]; BFU36_11945 (fragment) [AOL17302.1]; BFU36_13125 [AOL17499.1]; BFU36_11965 [AOL17306.1]; BFU36_10630 [AOL17085.1]; BFU36_05845 [AOL16305.1]; BFU36_07795 [AOL16617.1]; BFU36_07525 [AOL16570.1]; BFU36_05295 [AOL16221.1]; BFU36_05895 [AOL16313.1]
GT4 (11): BFU36_02660 [AOL15808.1]; BFU36_11930 [AOL17299.1]; BFU36_06985 [AOL16485.1]; BFU36_06375 [AOL16386.1]; BFU36_11950 (fragment) [AOL17303.1]; BFU36_11935 [AOL17300.1]; BFU36_09315 [AOL16873.1]; BFU36_00165 [AOL17560.1]; BFU36_06510 [AOL16410.1]; BFU36_11905 [AOL17294.1]; BFU36_11975 [AOL17854.1]
GT5 (1): BFU36_01485 [AOL17596.1]
GT21 (1): BFU36_09695 [AOL17797.1]
GT35 (1): BFU36_07825 [AOL17749.1]
GT66 (1): BFU36_01240 [AOL17591.1]
GT115 (1): BFU36_08465 [AOL17766.1]
GTnc (1): BFU36_05965 [AOL16321.1]
CE9 (1): BFU36_08985 [AOL16817.1]
CBM48+GH13 (2): BFU36_08340 [AOL17761.1]; BFU36_11610 [AOL17246.1]